Organism: Candidatus Accumulibacter cognatus. Proteins placed by automatic annotation (unreviewed entries).

Sub-pathway: L-serine from 3-phospho-D-glycerate
Step 1 of 3: phosphoglycerate dehydrogenase (EC 1.1.1.95); 2-oxoglutarate reductase (EC 1.1.1.399). Genes: serA (AW06_001647, A0A080M7J5)
  (2R)-3-phosphoglycerate + NAD(+) = 3-phosphooxypyruvate + NADH + H(+) [RHEA:12641]
  (R)-2-hydroxyglutarate + NAD(+) = 2-oxoglutarate + NADH + H(+) [RHEA:49612]
Step 2 of 3: phosphoserine transaminase (EC 2.6.1.52). Genes: serC (AW06_001646, A0A080M7I0)
  O-phospho-L-serine + 2-oxoglutarate = 3-phosphooxypyruvate + L-glutamate [RHEA:14329]

Pathway: L-serine biosynthesis (amino-acid biosynthesis) in Candidatus Accumulibacter cognatus.
